One subsystem of EMBL GEMs Methylobacterium aquaticum MA 22A, a genome-scale metabolic model of Methylobacterium aquaticum MA 22A: 13 reactions and 22 genes.
The model file names no subsystems; reactions are grouped by the subsystem or pathway that their identifiers have in BiGG, VMH, KEGG or MetaCyc, so a group may be only a fragment of its pathway.

1. Alanyl aminopeptidase (cys-gly), EC 3.4.13.18
   Cys-Gly + H2O → L-Cysteine + Glycine  (cytosol)
   Genes: WP_060845518.1 or WP_060848708.1 or WP_060849844.1

2. Cysteine synthase  Thiosulfate, EC 2.5.1.47, 2.5.1.49, 4.2.99.8
   O-Acetyl-L-serine + Reduced thioredoxin + Thiosulfate ⇌ Acetate + L-Cysteine + H+ + Sulfite + Oxidized thioredoxin  (cytosol)
   Genes: WP_060849889.1

3. Cysteine Desulfhydrase, EC 4.4.1.8
   L-Cysteine + H2O → Hydrogen sulfide + Ammonium + Pyruvate  (cytosol)
   Genes: WP_060849286.1 or WP_082742641.1

4. Cysteine synthase, EC 2.5.1.65
   O-Acetyl-L-serine + Hydrogen sulfide → Acetate + L-Cysteine + H+  (cytosol)
   Genes: WP_060846685.1 or WP_060848821.1 or WP_060849702.1 or WP_060849889.1

5. Cysteine synthase, EC 2.5.1.47, 2.5.1.65
   O-Acetyl-L-serine + Hydrogen sulfide → Acetate + L-Cysteine  (cytosol)
   Genes: WP_060849889.1

6. Sulfate adenyltransferase, EC 2.7.7.4
   ATP + GTP + H2O + Sulfate → Adenosine 5'-phosphosulfate + GDP + Phosphate + Diphosphate  (cytosol)
   Genes: WP_060845678.1 or (WP_060847269.1 and WP_060847907.1) or (WP_060847906.1 and WP_060847907.1)

7. Adenylyl-sulfate kinase, EC 2.7.1.25
   Adenosine 5'-phosphosulfate + ATP → ADP + H+ + 3'-Phosphoadenylyl sulfate  (cytosol)
   Genes: WP_063920056.1

8. Phosphoadenylyl-sulfate reductase (thioredoxin), EC 1.8.4.8
   3'-Phosphoadenylyl sulfate + Reduced thioredoxin → 2 H+ + Adenosine 3',5'-bisphosphate + Sulfite + Oxidized thioredoxin  (cytosol)
   Genes: WP_060849869.1

9. 3',5'-bisphosphate nucleotidase, EC 3.1.3.7
   H2O + Adenosine 3',5'-bisphosphate → AMP + Phosphate  (cytosol)
   Genes: WP_060846546.1 or WP_060849589.1 or WP_082742873.1

10. Phosphoadenylyl-sulfate reductase (glutaredoxin), EC 1.8.4.8
   Glutaredoxin (reduced) + 3'-Phosphoadenylyl sulfate → Glutaredoxin (oxidized) + 2 H+ + Adenosine 3',5'-bisphosphate + Sulfite  (cytosol)
   Genes: WP_060848918.1

11. Serine O-acetyltransferase, EC 2.3.1.30
   Acetyl-CoA + L-Serine ⇌ O-Acetyl-L-serine + CoA  (cytosol)
   Genes: WP_060850046.1 or WP_082742984.1

12. O-acetyl-L-serine sulfhydrylase, EC 2.5.1.47
   O-Acetyl-L-serine + Thiosulfate → Acetate + S-Sulfo-L-cysteine  (cytosol)
   Genes: WP_060849889.1 or WP_082742674.1

13. S-sulfo-L-cysteine sulfite lyase
   2 Reduced glutathione + S-Sulfo-L-cysteine → L-Cysteine + Oxidized glutathione + H+ + Sulfite  (cytosol)

Genes: WP_063920056.1, WP_060849889.1, WP_060845518.1, WP_060848708.1, WP_060849844.1, WP_060846546.1, WP_060849589.1, WP_082742873.1, WP_060849286.1, WP_082742641.1, WP_060846685.1, WP_060848821.1, WP_060849702.1, WP_060849869.1, WP_060848918.1, WP_060845678.1, WP_060847269.1, WP_060847907.1, WP_060847906.1, WP_060850046.1, WP_082742984.1, WP_082742674.1

Subsystem: Cysteine Metabolism